Organism: Halopolyspora algeriensis. Proteins placed by automatic annotation (unreviewed entries).

Sub-pathway: 1-deoxy-D-xylulose 5-phosphate from D-glyceraldehyde 3-phosphate and pyruvate
Step 1 of 1: 1-deoxy-D-xylulose-5-phosphate synthase (EC 2.2.1.7). Genes: dxs (DFQ14_105123, A0A368VQT5)
  D-glyceraldehyde 3-phosphate + pyruvate + H(+) = 1-deoxy-D-xylulose 5-phosphate + CO2 [RHEA:12605]

Pathway: 1-deoxy-D-xylulose 5-phosphate biosynthesis (metabolic intermediate biosynthesis) in Halopolyspora algeriensis.
